Pathway: Base excision repair - Weissella soli
KEGG pathway wso03410
Organism: Weissella soli (Prokaryotes > Bacteria > Bacilli > Weissella)
Genes are placed on KEGG's reference pathway by orthology. The organism may not use every step.
Only part of this genome's gene assignments is listed here.
Class: Genetic Information Processing > Replication and repair

Base excision repair (BER) is the predominant DNA damage repair pathway for the processing of small base lesions, derived from oxidation and alkylation damages. BER is normally defined as DNA repair initiated by lesion-specific DNA glycosylases and completed by either of the two sub-pathways: short-patch BER where only one nucleotide is replaced and long-patch BER where 2-13 nucleotides are replaced. Each sub-pathway of BER relies on the formation of protein complexes that assemble at the site of the DNA lesion and facilitate repair in a coordinated fashion. This process of complex formation appears to provide an increase in specificity and efficiency to the BER pathway, thereby facilitating the maintenance of genome integrity by preventing the accumulation of highly toxic repair intermediates.

## Genes
* xthA (WSWS_00043): Exodeoxyribonuclease III [K01142; EC 3.1.11.2]
* WSWS_01505: DNA-3-methyladenine glycosylase I [K01246; EC 3.2.2.20]
* ligA (WSWS_00674): DNA ligase (NAD(+)) [K01972; EC 6.5.1.2]
* dpo1 (WSWS_00577): DNA-directed DNA polymerase [K02335; EC 2.7.7.7]
* mutY (WSWS_00006): A/G-specific adenine glycosylase [K03575; EC 3.2.2.31]
* recJ (WSWS_00579): single-stranded-DNA-specific exonuclease [K07462; EC 3.1.-.-]
* mutM (WSWS_00620): DNA-formamidopyrimidine glycosylase [K10563; EC 3.2.2.23, 4.2.99.18]
